Phenylalanine metabolism - Paenibacillus salivarius
KEGG pathway pady00360
Organism: Paenibacillus salivarius (Prokaryotes > Bacteria > Bacilli > Paenibacillus)
Derived from the reference map by orthology, which does not show that the pathway is active here.
Only part of this genome's gene assignments is listed here.
Class: Metabolism > Amino acid metabolism

Reactions:
- Phenylpyruvate <=> L-Phenylalanine. L-Phenylalanine + 2-Oxoglutarate <=> Phenylpyruvate + L-Glutamate (R00694, EC 2.6.1.9). Catalysed by histidinol-phosphate aminotransferase: hisC (ACSFXJ_11225).
